Organism: Rarobacter faecitabidus. Proteins placed by automatic annotation (unreviewed entries).

Sub-pathway: L-seryl-tRNA(Sec) from L-serine and tRNA(Sec)
Step 1 of 1: serine--tRNA ligase (EC 6.1.1.11). Genes: serS (FB461_2242, A0A542ZB36)
  tRNA(Ser) + L-serine + ATP = L-seryl-tRNA(Ser) + AMP + diphosphate + H(+) [RHEA:12292]
  tRNA(Sec) + L-serine + ATP = L-seryl-tRNA(Sec) + AMP + diphosphate + H(+) [RHEA:42580]

Pathway: selenocysteinyl-tRNA(Sec) biosynthesis (aminoacyl-trna biosynthesis) in Rarobacter faecitabidus.
